Organism: Rhodotorula graminis WP1. Proteins placed by automatic annotation (unreviewed entries).

Sub-pathway: L-ornithine and urea from L-arginine
Step 1 of 1: arginase (EC 3.5.3.1). Genes: RHOBADRAFT_48626 (A0A194S4X0)
  L-arginine + H2O = urea + L-ornithine [RHEA:20569]

Pathway: urea cycle (nitrogen metabolism) in Rhodotorula graminis WP1.
